Organism: Hyaloscypha variabilis F. Proteins placed by automatic annotation (unreviewed entries).

Sub-pathway: (4-hydroxyphenyl)pyruvate from prephenate (NADP(+) route)
Step 1 of 1: prephenate dehydrogenase (NADP(+)) (EC 1.3.1.13). Genes: L207DRAFT_509839 (A0A2J6RXU7)
  prephenate + NADP(+) = 3-(4-hydroxyphenyl)pyruvate + CO2 + NADPH [RHEA:21640]

Pathway: L-tyrosine biosynthesis (amino-acid biosynthesis) in Hyaloscypha variabilis F.
